MapMan bin: Protein modification > protein folding
Species: Chenopodium quinoa
Database: MapMan bin assignment (MapMan store resource 546)
Identifier: 18.13
Parent bin: Protein modification
Child terms with annotated genes: Protein modification > protein folding > protein folding catalyst (Cyclophilin) (39); Protein modification > protein folding > protein folding catalyst (FKBP) (39); Protein modification > protein folding > nascent polypeptide chaperone (TF) (2); Protein modification > protein folding > peptidyl-prolyl isomerase (Parvulin) (9)

Protein modification > protein folding > protein folding catalyst (Cyclophilin) (39):
aur62016632-ra aur62011963-ra aur62005658-ra aur62013054-ra aur62013617-ra aur62039153-ra aur62022879-ra aur62035505-ra aur62029335-ra aur62010062-ra aur62024883-ra aur62009798-ra aur62001644-ra aur62004008-ra aur62011429-ra aur62020132-ra aur62037606-ra aur62004873-ra aur62031744-ra aur62003847-ra aur62023749-ra aur62004231-ra aur62028895-ra aur62002438-ra aur62030664-ra
aur62037621-ra aur62001959-ra aur62006228-ra aur62009111-ra aur62008118-ra aur62012248-ra aur62013085-ra aur62015625-ra aur62036982-ra aur62039246-ra aur62010089-ra aur62043215-ra aur62032276-ra aur62040239-ra

Protein modification > protein folding > protein folding catalyst (FKBP) (39):
- aur62001163-ra
- aur62001164-ra
- aur62002037-ra
- aur62002149-ra
- aur62002369-ra
- aur62003760-ra
- aur62009396-ra
- aur62011827-ra
- aur62012115-ra
- aur62012896-ra
- aur62013730-ra
- aur62015866-ra
- aur62016048-ra
- aur62016106-ra
- aur62017126-ra
- aur62017717-ra
- aur62018396-ra
- aur62020358-ra
- aur62021254-ra
- aur62022158-ra
- aur62022159-ra
- aur62023079-ra
- aur62023423-ra
- aur62023817-ra
- aur62024106-ra
- aur62024671-ra
- aur62026129-ra
- aur62027120-ra
- aur62030262-ra
- aur62032962-ra
- aur62035052-ra
- aur62035684-ra
- aur62040187-ra
- aur62040720-ra
- aur62041001-ra
- aur62041524-ra
- aur62042074-ra
- aur62042695-ra
- aur62043302-ra

Protein modification > protein folding > nascent polypeptide chaperone (TF) (2):
- aur62020342-ra
- aur62015881-ra

Protein modification > protein folding > peptidyl-prolyl isomerase (Parvulin) (9):
- aur62006552-ra
- aur62040469-ra
- aur62037598-ra
- aur62043613-ra
- aur62044455-ra
- aur62008440-ra
- aur62042212-ra
- aur62000204-ra
- aur62021650-ra
